A6KH48
Organism: Rattus norvegicus (translated from human by orthology)
Evidence: text mining, prediction, high-throughput screens or automatic expansion of pathway diagrams; not curated as such by hand
Identifier: A6KH48

Text-mined or predicted regulation:
1. Transcription factors without a cited paper, each regulates transcription of A6KH48: A0A8I5ZMQ8, Atf3, Ep300, Esrra, Fosl2, Hnf4a, Hnf4g, Jund, Nr3c1, Nrif1, Ppargc1a, Rad21, Sin3a, Srebf1, Tcf12 [ENCODE-proximal]; Foxp1, Gata3 [PAZAR, DoRothEA confidence D]